Organism: Adhaeretor mobilis. Proteins placed by automatic annotation (unreviewed entries).

Member: anhydro-N-acetylmuramic acid kinase (EC 2.7.1.170). Genes: anmK (HG15A2_15370, A0A517MTQ6)
  1,6-anhydro-N-acetyl-beta-muramate + ATP + H2O = N-acetyl-D-muramate 6-phosphate + ADP + H(+) [RHEA:24952]

Pathway: peptidoglycan recycling (cell wall biogenesis) in Adhaeretor mobilis.
